# Teichoic acid biosynthesis - Tepiditoga spiralis
KEGG pathway ocy00552
Organism: Tepiditoga spiralis (Prokaryotes > Bacteria > Thermotogota > Tepiditoga)
Derived from the reference map by orthology, which does not show that the pathway is active here.
Class: Metabolism > Glycan biosynthesis and metabolism

Teichoic acids (TAs) are a class of cell surface glycopolymers found in the cell wall of Gram-positive bacteria. They are anionic polymers consisting of glycerol phosphate (GroP) or ribitol phosphate (RboP) repeat units linked by phosphodiester bonds. There are two types of teichoic acids: wall teichoic acid (WTA), which is attached to peptidoglycan by a disaccharide linkage unit, and lipoteichoic acid (LTA), which is attached to the plasma membrane by the Glc-DAG anchor. The repat units of both WTA and LTA may further be modified by glycosyl residues and/or D-alanine esters, generating structural variations.

## Reactions
* di-trans,poly-cis-Undecaprenyl diphosphate => di-trans,poly-cis-Undecaprenyl phosphate. di-trans,poly-cis-Undecaprenyl diphosphate + H2O <=> di-trans,poly-cis-Undecaprenyl phosphate + Orthophosphate (R05627, EC 3.6.1.27). Catalysed by undecaprenyl-diphosphatase: uppP (OSSY52_11970).
* UDP-N-acetyl-D-glucosamine + di-trans,poly-cis-Undecaprenyl phosphate => N-Acetyl-alpha-D-glucosaminyl-diphospho-ditrans,octacis-undecaprenol. UDP-N-acetyl-D-glucosamine + di-trans,poly-cis-Undecaprenyl phosphate <=> N-Acetyl-alpha-D-glucosaminyl-diphospho-ditrans,octacis-undecaprenol + UMP (R12859, EC 2.7.8.33). Catalysed by UDP-GlcNAc:undecaprenyl-phosphate/decaprenyl-phosphate GlcNAc-1-phosphate transferase: OSSY52_06900.
* N-Acetyl-alpha-D-glucosaminyl-diphospho-ditrans,octacis-undecaprenol + UDP-N-acetyl-D-mannosamine => N-Acetyl-beta-D-mannosaminyl-(1->4)-N-acetyl-alpha-D-glucosaminyl-diphospho-ditrans,octacis-undecaprenol. UDP-N-acetyl-D-mannosamine + N-Acetyl-alpha-D-glucosaminyl-diphospho-ditrans,octacis-undecaprenol <=> N-Acetyl-beta-D-mannosaminyl-(1->4)-N-acetyl-alpha-D-glucosaminyl-diphospho-ditrans,octacis-undecaprenol + UDP (R06129, EC 2.4.1.187). Catalysed by N-acetylglucosaminyldiphosphoundecaprenol N-acetyl-beta-D-mannosaminyltransferase: OSSY52_19760.
* UDP-D-glucose + 1,2-Diacyl-sn-glycerol => alpha-Glc-DAG. UDP-D-glucose + 1,2-Diacyl-sn-glycerol <=> UDP + alpha-Glc-DAG (R12902, EC 2.4.1.337). Catalysed by 1,2-diacylglycerol 3-alpha-glucosyltransferase: OSSY52_22470.

## Other genes on the map
* OSSY52_17840: hypothetical protein [K01005; EC 2.7.8.-]

## Compounds on the reference map, across all species
UDP-N-acetyl-alpha-D-glucosamine; Choline; D-Alanine; CDP-choline; Phosphatidylglycerol; CDP-glycerol; Choline phosphate; 1,2-Diacyl-sn-glycerol; CDP-ribitol; di-trans,poly-cis-Undecaprenyl diphosphate; UDP-2-acetamido-4-dehydro-2,6-dideoxyglucose; di-trans,poly-cis-Undecaprenyl phosphate; N-Acetyl-beta-D-mannosaminyl-(1->4)-N-acetyl-alpha-D-glucosaminyl-diphospho-ditrans,octacis-undecaprenol; UDP-D-glucose; UDP-D-galactose; UDP-N-acetyl-D-glucosamine; UDP-N-acetyl-D-galactosamine; UDP-N-acetyl-D-mannosamine; beta-GlcNAc-P-undecaprenol; N-Acetyl-alpha-D-glucosaminyl-diphospho-ditrans,octacis-undecaprenol; 4-O-[(2R)-1-Glycerophospho]-N-acetyl-beta-D-mannosaminyl-(1->4)-N-acetyl-alpha-D-glucosaminyl-diphospho-ditrans,octacis-undecaprenol; PolyGroP-WTA; alpha-Glycosylated WTA; Und-PP-GlcNAc-ManNAc-GroP-RboP; PolyRboP-WTA; beta-Glycosylated WTA; (Ala)1 (Glc)1 (GlcNAc)1 (Gro)1 (ManNAc)1 (Rib-ol)2 (*)1 (P)3 (PP-Und)1; (GlcNAc)1 (Gro)2 (ManNAc)1 (P)2 (PP-Und)1; (GlcNAc)1 (Gro)2 (ManNAc)1 (Rib-ol)1 (*)1 (P)3 (PP-Und)1; alpha-O-GlcNAcylated WTA; (Ala)1 (GlcNAc)2 (Gro)2 (ManNAc)1 (Rib-ol)1 (*)1 (P)3 (PP-Und)1; beta-O-GlcNAcylated WTA; (Ala)1 (GlcNAc)2 (Gro)2 (ManNAc)1 (Rib-ol)1 (*)1 (P)3 (PP-Und)1; (GlcNAc)2 (Gro)2 (ManNAc)1 (Rib-ol)1 (*)1 (P)3 (PP-Und)1; (Ala)1 (GlcNAc)2 (Gro)2 (ManNAc)1 (Rib-ol)1 (*)1 (P)3 (PP-Und)1; (Ala)1 (Glc)1 (GlcNAc)1 (Gro)2 (ManNAc)1 (*)1 (P)2 (PP-Und)1; beta-Glc-DAG; Glc2-DAG; GroP-Glc2DAG; Polyglycerolphosphate lipoteichoic acid; (DAG)1 (Glc)2 (GlcNAc)1 (Gro)2 (*)1 (P)2; (Ala)1 (DAG)1 (Glc)2 (GlcNAc)1 (Gro)2 (*)1 (P)2; alpha-Glc-DAG; GalGlc-DAG; GroP-Gal-Glc-DAG; Polyglycerolphosphate lipoteichoic acid; Und-P-Gal; (DAG)1 (Gal)2 (Glc)1 (Gro)2 (*)1 (P)2; (Ala)1 (DAG)1 (Gal)2 (Glc)1 (Gro)2 (*)1 (P)2; UDP-AATGal; (FucNAc4N)1 (PP-Und)1; (FucNAc4N)1 (Glc)1 (PP-Und)1; (FucNAc4N)1 (Glc)1 (Rib-ol)1 (P)1 (PP-Und)1; (FucNAc4N)1 (GalNAc)1 (Glc)1 (Rib-ol)1 (P)1 (PP-Und)1; (FucNAc4N)1 (GalNAc)2 (Glc)1 (Rib-ol)1 (P)1 (PP-Und)1; (Cho)1 (FucNAc4N)1 (GalNAc)2 (Glc)1 (Rib-ol)1 (P)2 (PP-Und)1; (Cho)2 (FucNAc4N)1 (GalNAc)2 (Glc)1 (Rib-ol)1 (P)3 (PP-Und)1; (Cho)4 (FucNAc4N)2 (GalNAc)4 (Glc)2 (Rib-ol)2 (*)1 (P)6 (PP-Und)1; (Cho)4 (DAG)1 (FucNAc4N)2 (GalNAc)4 (Glc)3 (Rib-ol)2 (*)1 (P)6

## Related pathways
* Glycerolipid metabolism; Terpenoid backbone biosynthesis
